Organism: Marinobacter daqiaonensis. Proteins placed by automatic annotation (unreviewed entries).

Member: aconitate hydratase (EC 4.2.1.3); 2-methylisocitrate dehydratase (EC 4.2.1.99). Genes: SAMN05216203_0835 (A0A1I6H3G8)
  citrate = D-threo-isocitrate [RHEA:10336]
  (2S,3R)-3-hydroxybutane-1,2,3-tricarboxylate = 2-methyl-cis-aconitate + H2O [RHEA:17941]
Member: methylisocitrate lyase (EC 4.1.3.30). Genes: prpB (SAMN05216203_0665, A0A1I6H0M2)
  (2S,3R)-3-hydroxybutane-1,2,3-tricarboxylate = pyruvate + succinate [RHEA:16809]
Member: 2-methylcitrate dehydratase (EC 4.2.1.79). Genes: SAMN05216203_0578 (A0A1I6GXK9)
  (2S,3S)-2-methylcitrate = 2-methyl-cis-aconitate + H2O [RHEA:17725]

Pathway: propanoate degradation (organic acid metabolism) in Marinobacter daqiaonensis.
